L-valine biosynthesis in Thermovenabulum gondwanense

Class: Amino-acid biosynthesis. Proteins placed by automatic annotation (unreviewed entries).

Sub-pathway: L-valine from pyruvate
Step 1 of 4: acetolactate synthase (EC 2.2.1.6). Genes: ilvB_1 (ATZ99_03810, A0A161PWQ2), ilvH_2 (ATZ99_13330, A0A162MID8), ilvB_2 (ATZ99_04750, A0A162MVL8), ilvH_1 (ATZ99_03800, A0A162MX96)
  2 pyruvate + H(+) = (2S)-2-acetolactate + CO2 [RHEA:25249]
Step 2 of 4: ketol-acid reductoisomerase (NADP(+)) (EC 1.1.1.86); ketol-acid reductoisomerase [NAD(P)(+)] (EC 1.1.1.383). Genes: ilvC (ATZ99_04740, A0A162MVL1)
  (2R)-2,3-dihydroxy-3-methylbutanoate + NADP(+) = (2S)-2-acetolactate + NADPH + H(+) [RHEA:22068]
  (2R,3R)-2,3-dihydroxy-3-methylpentanoate + NADP(+) = (S)-2-ethyl-2-hydroxy-3-oxobutanoate + NADPH + H(+) [RHEA:13493]
Step 3 of 4: dihydroxy-acid dehydratase (EC 4.2.1.9). Genes: ilvD (ATZ99_13320, A0A162MIB6)
  (2R,3R)-2,3-dihydroxy-3-methylpentanoate = (S)-3-methyl-2-oxopentanoate + H2O [RHEA:27694]
  (2R)-2,3-dihydroxy-3-methylbutanoate = 3-methyl-2-oxobutanoate + H2O [RHEA:24809]
Step 4 of 4: branched-chain-amino-acid transaminase (EC 2.6.1.42). Genes: ilvE (ATZ99_04760, A0A162MVM3)
  L-valine + 2-oxoglutarate = 3-methyl-2-oxobutanoate + L-glutamate [RHEA:24813]
  L-leucine + 2-oxoglutarate = 4-methyl-2-oxopentanoate + L-glutamate [RHEA:18321]
  L-isoleucine + 2-oxoglutarate = (S)-3-methyl-2-oxopentanoate + L-glutamate [RHEA:24801]
